Organism: Homo sapiens

Components:
- TXNRD1 (Thioredoxin reductase 1, cytoplasmic, UniProt Q16881)
- TXNRD2 (Thioredoxin reductase 2, mitochondrial, UniProt Q9NNW7)

hu.MAP: huMAP3_05449.1
Evidence: machine learning method evidence used in automatic assertion (ECO:0008004)

Complex: Predicted complex TXNRD1-TXNRD2
Complex Portal accession: CPX-14037